Pentose phosphate pathway in Candidatus Peribacteria bacterium

Genome GCA_023038255.1 (Other_Bacteria); 7 of 8 orthologous groups present.

- Zwf, Glucose-6-phosphate dehydrogenase (COG0364; EC 1.1.1.49): K8942_00375 (UPA22657.1, 482 aa)
- Pgl, 6-phosphogluconolactonase (COG0363; EC 3.1.1.31): K8942_00360 (UPA22654.1, 232 aa)
- Gnd, 6-phosphogluconate dehydrogenase (COG0362; EC 1.1.1.44): K8942_03520 (UPA22107.1, 466 aa)
- Rpe, Ribulose-5-phosphate 3-epimerase (COG0036; EC 5.1.3.1): K8942_01255 (UPA22824.1, 211 aa)
- RpiB, Ribose 5-phosphate isomerase B (COG0698; EC 5.3.1.6): K8942_01250 (UPA22823.1, 148 aa)
- TktA, Transketolase (COG0021; EC 2.2.1.1): K8942_03555 (UPA22114.1, 780 aa)
- TalB, Transaldolase (COG0176; EC 2.2.1.2): K8942_03530 (UPA22109.1, 216 aa)
Not found in this genome: RpiA (COG0120)
